MapMan bin: Protein biosynthesis > ribosome biogenesis > large ribosomal subunit (LSU) > LSU proteome > component eL29
Species: Manihot esculenta
Database: MapMan bin assignment (MapMan store resource 540)
Identifier: 17.1.2.1.30
Parent bin: Protein biosynthesis > ribosome biogenesis > large ribosomal subunit (LSU) > LSU proteome

Genes assigned to this bin (1):
- LOC110611901 (60S ribosomal protein L29-1)
